Lipoprotein biosynthesis (signal peptide cleavage) in Arcicella aurantiaca

Class: Protein modification. Proteins placed by automatic annotation (unreviewed entries).

Other members. Genes: lspA (LV89_00817, A0A316EFY9)
